γ-glutamyl cycle (plant pathway)

Organism: Zea mays Il14H
Source: MaizeGDB_E2P2_Il14H E2P2 pathway table (computationally predicted pathway/genome database)

Identifier: PWYQT-4470
Synonyms: glutathione metabolism; GSH metabolism
Pathway class: γ-Glutamyl Cycles
Linked pathways: glutathione -> glutathione biosynthesis
Evidence in the reference record: experimental
References: PMID 16660609, 7937837, 1112810, 18768907

Summary (from the reference record of this pathway):
General background: Glutathione plays many important roles in plants. It helps maintain redox homeostasis, protects against photosynthetically-generated hydrogen peroxide, aids in the sequestration of xenobiotics and heavy metals, participates in cell cycle regulation, and contributes to the amino acid pools [PMID 18768907]. There is evidence that plants and animals share many similar enzymes involved in glutathione metabolism, however, they appear to employ these enzymes differently [PMID 18768907].

About the pathway: This pathway was identified in plants many years after the discovery of the γ-glutamyl cycle pathway. There are a few important differences that distinguish this pathway. First of all, it appears to occur within the cell and may not require the import of compounds from the extracellular space. Second, the γ-glutamyl cyclotransferase(s) in the plant pathway seem to act directly on glutathione, γ-glutamylcysteine, or other γ-glutamyl conjugates, so it does not require the activity of γ-glutamyl transpeptidases [PMID 18768907]. Glutathione is likely to be the primary target of GGC activity in Arabidopsis because γ-glutamylcysteine is present at much lower levels in cells and its concentration does not seem to strongly affect 5OP synthesis [PMID 18768907].

Many of the later steps of the pathway are conserved between the γ-glutamyl cycle variant and this pathway.

First, 5-oxoprolinase (5OPase) produces 5-oxoproline [PMID 18768907]. Similar experiments from other plants also confirm the presence of these enzymatic activities [PMID 7445678] [PMID 16660609] [PMID 11302195]. The final steps to close the cycle are carried out by glutamate-cysteine ligase and glutathione-synthase. The formation of the amide linkage between cysteine and glutamate is catalyzed by the glutamate-cysteine ligase; the reaction has been regarded as rate-limiting step in the formation of glutathione and was characterized in Arabidopsis thaliana [PMID 1112810] [PMID 7937837]. Glutathione synthetase is a physiological dimer and catalyzes the ATP-dependent conversion of L-γ-glutamylcysteine to glutathione. The enzyme has been found and characterized in Arabidopsis confirming its molecular function by recombinant expressed protein and functional complementation of glutathione synthase deficient heterologous organisms [PMID 8612643] [PMID 8914526] [PMID 15302873].

Interestingly, this pathway, and more specifically, 5OP, may be a significant contributor to glutamate pools in the leaves, flowers, and siliques (but not roots) of Arabidopsis plants [PMID 18768907].

Reactions in order:
1. glutathione => 5-oxo-L-proline + L-cysteinylglycine (RXNQT-4304)
   no enzyme is linked to this step in the database
   follows step 5
2. L-cysteinylglycine + H2O => L-cysteine + glycine (EC 3.4.13.18; RXN-6622)
   no enzyme is linked to this step in the database
3. 5-oxo-L-proline + 2 H2O + ATP => H+ + L-glutamate + phosphate + ADP (EC 3.5.2.9; 5-OXOPROLINASE-ATP-HYDROLYSING-RXN)
   enzyme: 5-oxoprolinase (ATP-hydrolyzing), encoded by Zm00028ab021240
   follows step 1, 7
4. L-glutamate + L-cysteine + ATP => γ-L-glutamyl-L-cysteine + ADP + phosphate + H+ (EC 6.3.2.2; GLUTCYSLIG-RXN)
   enzyme: glutamate--cysteine ligase, encoded by Zm00028ab271710, Zm00028ab364520
   follows step 2
5. glycine + γ-L-glutamyl-L-cysteine + ATP => glutathione + ADP + phosphate + H+ (EC 6.3.2.3; GLUTATHIONE-SYN-RXN)
   enzyme: glutathione synthase, encoded by Zm00028ab117710, Zm00028ab117760, Zm00028ab117790, Zm00028ab117810, Zm00028ab117830, Zm00028ab117840, Zm00028ab117890, Zm00028ab117900, Zm00028ab140930, Zm00028ab282470
6. glutathione => γ-L-glutamyl-L-cysteine (RXNQT-4306)
   no enzyme is linked to this step in the database
7. γ-L-glutamyl-L-cysteine => 5-oxo-L-proline (RXNQT-4305)
   no enzyme is linked to this step in the database

Genes (13): Zm00028ab021240, Zm00028ab271710, Zm00028ab364520, Zm00028ab117710, Zm00028ab117760, Zm00028ab117790, Zm00028ab117810, Zm00028ab117830, Zm00028ab117840, Zm00028ab117890, Zm00028ab117900, Zm00028ab140930, Zm00028ab282470
